A KEGG organism pathway
Organism: Durio zibethinus (durian) (Eukaryotes > Plants > Eudicots > Mallow family)
Derived from the reference map by orthology, which does not show that the pathway is active here.

Reaction sequence 1:
(1) Geranylgeranyl diphosphate <=> ent-Copalyl diphosphate (R02068, EC 5.5.1.13). Catalysed by ent-copalyl diphosphate synthase: 111283716, 111306089, GA1 (111313423).
(2) ent-Copalyl diphosphate => ent-Kaurene. ent-Copalyl diphosphate <=> ent-Kaurene + Diphosphate (R05092, EC 4.2.3.19). Catalysed by ent-kaurene synthase: GA2 (111287930).
(3) ent-Kaurene => Kaur-16-en-18-ol. ent-Kaurene + [Reduced NADPH---hemoprotein reductase] + Oxygen <=> Kaur-16-en-18-ol + [Oxidized NADPH---hemoprotein reductase] + H2O (R06291, EC 1.14.14.86). Catalysed by ent-kaurene oxidase: GA3 (111312649).
(4) Kaur-16-en-18-ol => Kaur-16-en-18-al. Kaur-16-en-18-ol + [Reduced NADPH---hemoprotein reductase] + Oxygen <=> Kaur-16-en-18-al + [Oxidized NADPH---hemoprotein reductase] + 2 H2O (R06292, EC 1.14.14.86). Catalysed by ent-kaurene oxidase: GA3.
(5) Kaur-16-en-18-al => Kaur-16-en-18-oic acid. Kaur-16-en-18-al + [Reduced NADPH---hemoprotein reductase] + Oxygen <=> Kaur-16-en-18-oic acid + [Oxidized NADPH---hemoprotein reductase] + H2O (R06293, EC 1.14.14.86). Catalysed by ent-kaurene oxidase: GA3.
(6) Kaur-16-en-18-oic acid => ent-7alpha-Hydroxykaur-16-en-19-oic acid. Kaur-16-en-18-oic acid + [Reduced NADPH---hemoprotein reductase] + Oxygen <=> ent-7alpha-Hydroxykaur-16-en-19-oic acid + [Oxidized NADPH---hemoprotein reductase] + H2O (R06294, EC 1.14.14.107). Catalysed by ent-kaurenoic acid monooxygenase: 111290800, 111290999, 111296387, 111318451.
(7) ent-7alpha-Hydroxykaur-16-en-19-oic acid => Gibberellin A12 aldehyde. ent-7alpha-Hydroxykaur-16-en-19-oic acid + [Reduced NADPH---hemoprotein reductase] + Oxygen <=> Gibberellin A12 aldehyde + [Oxidized NADPH---hemoprotein reductase] + 2 H2O (R06295, EC 1.14.14.107). Catalysed by ent-kaurenoic acid monooxygenase: 111290800, 111290999, 111296387, 111318451.
(8) Gibberellin A12 aldehyde => Gibberellin A12. Gibberellin A12 aldehyde + [Reduced NADPH---hemoprotein reductase] + Oxygen <=> Gibberellin A12 + [Oxidized NADPH---hemoprotein reductase] + H2O (R06297, EC 1.14.14.107). Catalysed by ent-kaurenoic acid monooxygenase: 111290800, 111290999, 111296387, 111318451.

Reaction sequence 2:
(1) Gibberellin A12 => Gibberellin A15 open lactone. Gibberellin A12 + 2-Oxoglutarate + Oxygen <=> Gibberellin A15 open lactone + Succinate + CO2 (R06322, EC 1.14.11.12). Catalysed by gibberellin-44 dioxygenase: 111287982, 111288352, 111290618, 111305923, 111311219, 111311221, 111316061, 111316607.
(2) Gibberellin A15 open lactone => Gibberellin A24. Gibberellin A15 open lactone + 2-Oxoglutarate + Oxygen <=> Gibberellin A24 + Succinate + CO2 + H2O (R06323, EC 1.14.11.12). Catalysed by gibberellin-44 dioxygenase: 111287982, 111288352, 111290618, 111305923, 111311219, 111311221, 111316061, 111316607.
(3) Gibberellin A24 => Gibberellin A9. Gibberellin A24 <=> Gibberellin A9 + CO2 (R06326, EC 1.14.11.12). Catalysed by gibberellin-44 dioxygenase: 111287982, 111288352, 111290618, 111305923, 111311219, 111311221, 111316061, 111316607.
(4) Gibberellin A9 => Gibberellin A4. Gibberellin A9 + 2-Oxoglutarate + Oxygen <=> Gibberellin A4 + Succinate + CO2 (R06336, EC 1.14.11.15). Catalysed by gibberellin 3beta-dioxygenase: 111281136, 111300330, GA3OX3 (111300842), 111303359, 111318557.
(5) New starting compound: Gibberellin A53 => Gibberellin A44 diacid. Gibberellin A53 + 2-Oxoglutarate + Oxygen <=> Gibberellin A44 diacid + Succinate + CO2 (R05097, EC 1.14.11.12). Catalysed by gibberellin-44 dioxygenase: 111287982, 111288352, 111290618, 111305923, 111311219, 111311221, 111316061, 111316607.
(6) Gibberellin A44 diacid => Gibberellin A19. Gibberellin A44 diacid + 2-Oxoglutarate + Oxygen <=> Gibberellin A19 + Succinate + CO2 + H2O (R03806, EC 1.14.11.12). Catalysed by gibberellin-44 dioxygenase: 111287982, 111288352, 111290618, 111305923, 111311219, 111311221, 111316061, 111316607.
(7) Gibberellin A19 => Gibberellin A20. Gibberellin A19 + 2 2-Oxoglutarate + 2 Oxygen <=> Gibberellin A20 + 3 CO2 + 2 Succinate + H2O (R03807, EC 1.14.11.12). Catalysed by gibberellin-44 dioxygenase: 111287982, 111288352, 111290618, 111305923, 111311219, 111311221, 111316061, 111316607.
(8) Gibberellin A20 => Gibberellin A1. Gibberellin A20 + 2-Oxoglutarate + Oxygen <=> Gibberellin A1 + Succinate + CO2 (R03009, EC 1.14.11.15). Catalysed by gibberellin 3beta-dioxygenase: 111281136, 111300330, GA3OX3, 111303359, 111318557.

Further reactions:
  Geranylgeranyl diphosphate <=> (E,E)-Geranyllinalool. Geranylgeranyl diphosphate + H2O <=> (E,E)-Geranyllinalool + Diphosphate (R10533, EC 4.2.3.144). Catalysed by geranyllinalool synthase: 111318761.
  (E,E)-Geranyllinalool <=> (E,E)-4,8,12-Trimethyltrideca-1,3,7,11-tetraene. (E,E)-Geranyllinalool + [Reduced NADPH---hemoprotein reductase] + Oxygen <=> (E,E)-4,8,12-Trimethyltrideca-1,3,7,11-tetraene + But-3-en-2-one + [Oxidized NADPH---hemoprotein reductase] + 2 H2O (R10562, EC 1.14.14.58). Catalysed by trimethyltridecatetraene/dimethylnonatriene synthase: 111313487, 111314425.
  ent-7alpha-Hydroxykaur-16-en-19-oic acid => 6beta,7beta-Dihydroxykaurenoic acid. ent-7alpha-Hydroxykaur-16-en-19-oic acid + [Reduced NADPH---hemoprotein reductase] + Oxygen <=> 6beta,7beta-Dihydroxykaurenoic acid + [Oxidized NADPH---hemoprotein reductase] + H2O (R06296, EC 1.14.14.107). Catalysed by ent-kaurenoic acid monooxygenase: 111290800, 111290999, 111296387, 111318451.
  Gibberellin A4 => Gibberellin A34. Gibberellin A4 + 2-Oxoglutarate + Oxygen <=> Gibberellin A34 + Succinate + CO2 (R06338, EC 1.14.11.13). Catalysed by gibberellin 2beta-dioxygenase: 111274857, 111276458, 111276586, 111278596, 111280211, 111280390, 111280974, 111282398, 111285476, 111286006, 111287169, 111300217, 111302279, 111307181, 111314048, 111318168, GA2OX8 (111318797).
  Gibberellin A34 <=> Gibberellin A34-catabolite (R06342, EC 1.14.11.13). Catalysed by gibberellin 2beta-dioxygenase: 111274857, 111276458, 111276586, 111278596, 111280211, 111280390, 111280974, 111282398, 111285476, 111286006, 111287169, 111300217, 111302279, 111307181, 111314048, 111318168, GA2OX8.
  Gibberellin A1 => Gibberellin A8. Gibberellin A1 + 2-Oxoglutarate + Oxygen <=> Gibberellin A8 + Succinate + CO2 (R03008, EC 1.14.11.13). Catalysed by gibberellin 2beta-dioxygenase: 111274857, 111276458, 111276586, 111278596, 111280211, 111280390, 111280974, 111282398, 111285476, 111286006, 111287169, 111300217, 111302279, 111307181, 111314048, 111318168, GA2OX8.
  Gibberellin A8 <=> Gibberellin A8-catabolite (R06345, EC 1.14.11.13). Catalysed by gibberellin 2beta-dioxygenase: 111274857, 111276458, 111276586, 111278596, 111280211, 111280390, 111280974, 111282398, 111285476, 111286006, 111287169, 111300217, 111302279, 111307181, 111314048, 111318168, GA2OX8.
  Gibberellin A20 => Gibberellin A29. Gibberellin A20 + 2-Oxoglutarate + Oxygen <=> Gibberellin A29 + Succinate + CO2 (R03809, EC 1.14.11.13). Catalysed by gibberellin 2beta-dioxygenase: 111274857, 111276458, 111276586, 111278596, 111280211, 111280390, 111280974, 111282398, 111285476, 111286006, 111287169, 111300217, 111302279, 111307181, 111314048, 111318168, GA2OX8.
  Gibberellin A29 <=> Gibberellin A29-catabolite (R06344, EC 1.14.11.13). Catalysed by gibberellin 2beta-dioxygenase: 111274857, 111276458, 111276586, 111278596, 111280211, 111280390, 111280974, 111282398, 111285476, 111286006, 111287169, 111300217, 111302279, 111307181, 111314048, 111318168, GA2OX8.
  Gibberellin A9 => Gibberellin A51. Gibberellin A9 + 2-Oxoglutarate + Oxygen <=> Gibberellin A51 + Succinate + CO2 (R06337, EC 1.14.11.13). Catalysed by gibberellin 2beta-dioxygenase: 111274857, 111276458, 111276586, 111278596, 111280211, 111280390, 111280974, 111282398, 111285476, 111286006, 111287169, 111300217, 111302279, 111307181, 111314048, 111318168, GA2OX8.
  Gibberellin A51 <=> Gibberellin A51-catabolite (R06343, EC 1.14.11.13). Catalysed by gibberellin 2beta-dioxygenase: 111274857, 111276458, 111276586, 111278596, 111280211, 111280390, 111280974, 111282398, 111285476, 111286006, 111287169, 111300217, 111302279, 111307181, 111314048, 111318168, GA2OX8.

This pathway is Diterpenoid biosynthesis - Durio zibethinus (durian).
KEGG pathway dzi00904
Class: Metabolism > Metabolism of terpenoids and polyketides

Modules complete in this genome:
  Gibberellin A12 biosynthesis, plants, GAPP => GA12 (M00927)
  Gibberellin A4/A1 biosynthesis, plants, GA12/GA53 => GA4/GA1 (M00928)
